Organism: Selaginella moellendorffii
Source: MapMan bin assignment (PLAZA 5.0)

Genes assigned to this bin (1):
- SMO164G0173

MapMan bin: Protein biosynthesis > organelle machinery > mitochondrial ribosome > mitochondrial ribosome-associated proteins > ribosome biogenesis GTPase (SIN2)
Identifier: 17.7.1.3.3
Parent bin: Protein biosynthesis > organelle machinery > mitochondrial ribosome > mitochondrial ribosome-associated proteins
